Organism: Jaapia argillacea MUCL 33604. Proteins placed by automatic annotation (unreviewed entries).

Member: UDP-N-acetylglucosamine--dolichyl-phosphate N-acetylglucosaminephosphotransferase (EC 2.7.8.15). Genes: JAAARDRAFT_149546 (A0A067Q694)
  a di-trans,poly-cis-dolichyl phosphate + UDP-N-acetyl-alpha-D-glucosamine = an N-acetyl-alpha-D-glucosaminyl-diphospho-di-trans,poly-cis-dolichol + UMP [RHEA:13289]
Member: dolichyl-phosphate beta-D-mannosyltransferase (EC 2.4.1.83). Genes: JAAARDRAFT_60436 (A0A067PMG2)
  a di-trans,poly-cis-dolichyl phosphate + GDP-alpha-D-mannose = a di-trans,poly-cis-dolichyl beta-D-mannosyl phosphate + GDP [RHEA:21184]
Member: dolichyl-diphosphooligosaccharide--protein glycotransferase (EC 2.4.99.18). Genes: JAAARDRAFT_123612 (A0A067Q4A4)
  a di-trans,poly-cis-dolichyl diphosphooligosaccharide + L-asparaginyl-[protein] = N(4)-(oligosaccharide-(1->4)-N-acetyl-beta-D-glucosaminyl-(1->4)-N-acetyl-beta-D-glucosaminyl)-L-asparaginyl-[protein] + a di-trans,poly-cis-dolichyl diphosphate + H(+) [RHEA:22980]
Member: GDP-Man:Man1GlcNAc2-PP-dolichol alpha-1,3-mannosyltransferase (EC 2.4.1.132); GDP-Man:Man2GlcNAc2-PP-dolichol alpha-1,6-mannosyltransferase (EC 2.4.1.257). Genes: JAAARDRAFT_175260 (A0A067PY56)
  a beta-D-Man-(1->4)-beta-D-GlcNAc-(1->4)-alpha-D-GlcNAc-diphospho-di-trans,poly-cis-dolichol + GDP-alpha-D-mannose = an alpha-D-Man-(1->3)-beta-D-Man-(1->4)-beta-D-GlcNAc-(1->4)-alpha-D-GlcNAc-diphospho-di-trans,poly-cis-dolichol + GDP + H(+) [RHEA:29515]
  an alpha-D-Man-(1->3)-beta-D-Man-(1->4)-beta-D-GlcNAc-(1->4)-alpha-D-GlcNAc-diphospho-di-trans,poly-cis-dolichol + GDP-alpha-D-mannose = an alpha-D-Man-(1->3)-[alpha-D-Man-(1->6)]-beta-D-Man-(1->4)-beta-D-GlcNAc-(1->4)-alpha-D-GlcNAc-diphospho-di-trans,poly-cis-dolichol + GDP + H(+) [RHEA:29519]
Member: GDP-Man:Man3GlcNAc2-PP-dolichol alpha-1,2-mannosyltransferase (EC 2.4.1.131). Genes: JAAARDRAFT_121463 (A0A067QF31)
  an alpha-D-Man-(1->3)-[alpha-D-Man-(1->6)]-beta-D-Man-(1->4)-beta-D-GlcNAc-(1->4)-alpha-D-GlcNAc-diphospho-di-trans,poly-cis-dolichol + 2 GDP-alpha-D-mannose = an alpha-D-Man-(1->2)-alpha-D-Man-(1->2)-alpha-D-Man-(1->3)-[alpha-D-Man-(1->6)]-beta-D-Man-(1->4)-beta-D-GlcNAc-(1->4)-alpha-D-GlcNAc-diphospho-di-trans,poly-cis-dolichol + 2 GDP + 2 H(+) [RHEA:29523]
Member: dolichyl-P-Man:Man5GlcNAc2-PP-dolichol alpha-1,3-mannosyltransferase (EC 2.4.1.258). Genes: JAAARDRAFT_172894 (A0A067Q3K8)
  an alpha-D-Man-(1->2)-alpha-D-Man-(1->2)-alpha-D-Man-(1->3)-[alpha-D-Man-(1->6)]-beta-D-Man-(1->4)-beta-D-GlcNAc-(1->4)-alpha-D-GlcNAc-diphospho-di-trans,poly-cis-dolichol + a di-trans,poly-cis-dolichyl beta-D-mannosyl phosphate = an alpha-D-Man-(1->2)-alpha-D-Man-(1->2)-alpha-D-Man-(1->3)-[alpha-D-Man-(1->3)-alpha-D-Man-(1->6)]-beta-D-Man-(1->4)-beta-D-GlcNAc-(1->4)-alpha-D-GlcNAc-diphospho-di-trans,poly-cis-dolichol + a di-trans,poly-cis-dolichyl phosphate + H(+) [RHEA:29527]
Member: dolichyl-P-Man:Man7GlcNAc2-PP-dolichol alpha-1,6-mannosyltransferase (EC 2.4.1.260). Genes: JAAARDRAFT_39891 (A0A067PFM1)
  an alpha-D-Man-(1->2)-alpha-D-Man-(1->2)-alpha-D-Man-(1->3)-[alpha-D-Man-(1->2)-alpha-D-Man-(1->3)-alpha-D-Man-(1->6)]-beta-D-Man-(1->4)-beta-D-GlcNAc-(1->4)-alpha-D-GlcNAc-diphospho-di-trans,poly-cis-dolichol + a di-trans,poly-cis-dolichyl beta-D-mannosyl phosphate = an alpha-D-Man-(1->2)-alpha-D-Man-(1->2)-alpha-D-Man-(1->3)-[alpha-D-Man-(1->2)-alpha-D-Man-(1->3)-[alpha-D-Man-(1->6)]-alpha-D-Man-(1->6)]-beta-D-Man-(1->4)-beta-D-GlcNAc-(1->4)-alpha-D-GlcNAc-diphospho-di-trans,poly-cis-dolichol + a di-trans,poly-cis-dolichyl phosphate + H(+) [RHEA:29535]
Member: dolichyl-P-Glc:Glc1Man9GlcNAc2-PP-dolichol alpha-1,3-glucosyltransferase (EC 2.4.1.265). Genes: JAAARDRAFT_116664 (A0A067QQD5)
  an alpha-D-Glc-(1->3)-alpha-D-Man-(1->2)-alpha-D-Man-(1->2)-alpha-D-Man-(1->3)-[alpha-D-Man-(1->2)-alpha-D-Man-(1->3)-[alpha-D-Man-(1->2)-alpha-D-Man-(1->6)]-alpha-D-Man-(1->6)]-beta-D-Man-(1->4)-beta-D-GlcNAc-(1->4)-alpha-D-GlcNAc-diphospho-di-trans,poly-cis-dolichol + a di-trans,poly-cis-dolichyl beta-D-glucosyl phosphate = an alpha-D-Glc-(1->3)-alpha-D-Glc-(1->3)-alpha-D-Man-(1->2)-alpha-D-Man-(1->2)-alpha-D-Man-(1->3)-[alpha-D-Man-(1->2)-alpha-D-Man-(1->3)-[alpha-D-Man-(1->2)-alpha-D-Man-(1->6)]-alpha-D-Man-(1->6)]-beta-D-Man-(1->4)-beta-D-GlcNAc-(1->4)-alpha-D-GlcNAc-diphospho-di-trans,poly-cis-dolichol + a di-trans,poly-cis-dolichyl phosphate + H(+) [RHEA:31307]
Member: ditrans,polycis-polyprenyl diphosphate synthase [(2E,6E)-farnesyl diphosphate specific] (EC 2.5.1.87). Genes: JAAARDRAFT_29624 (A0A067QLT4)
  n isopentenyl diphosphate + (2E,6E)-farnesyl diphosphate = a di-trans,poly-cis-polyprenyl diphosphate + n diphosphate [RHEA:53008]
Member: dolichyl-phosphate-mannose--protein mannosyltransferase (EC 2.4.1.109). Genes: JAAARDRAFT_124224 (A0A067Q2V1), JAAARDRAFT_31192 (A0A067Q3T4), JAAARDRAFT_116400 (A0A067QNK9)
  a di-trans,poly-cis-dolichyl beta-D-mannosyl phosphate + L-threonyl-[protein] = 3-O-(alpha-D-mannosyl)-L-threonyl-[protein] + a di-trans,poly-cis-dolichyl phosphate + H(+) [RHEA:53396]
  a di-trans,poly-cis-dolichyl beta-D-mannosyl phosphate + L-seryl-[protein] = 3-O-(alpha-D-mannosyl)-L-seryl-[protein] + a di-trans,poly-cis-dolichyl phosphate + H(+) [RHEA:17377]
Other members. Genes: JAAARDRAFT_210694 (A0A067PBD8), JAAARDRAFT_175179 (A0A067PXZ3), JAAARDRAFT_30973 (A0A067Q5T9), JAAARDRAFT_154768 (A0A067Q6W3), JAAARDRAFT_358579 (A0A067Q7C4), JAAARDRAFT_149173 (A0A067Q861), JAAARDRAFT_147309 (A0A067QAM8), JAAARDRAFT_31777 (A0A067QBA6), JAAARDRAFT_166801 (A0A067QEB4), JAAARDRAFT_167831 (A0A067QN77)

Pathway: protein glycosylation (protein modification) in Jaapia argillacea MUCL 33604.
